Gluconeogenesis in Gonapodya prolifera JEL478

Class: Carbohydrate biosynthesis. Proteins placed by automatic annotation (unreviewed entries).

Member: pyruvate, water dikinase (EC 2.7.9.2). Genes: M427DRAFT_51972 (A0A139AWF2)
  pyruvate + ATP + H2O = phosphoenolpyruvate + AMP + phosphate + 2 H(+) [RHEA:11364]
Member: triose-phosphate isomerase (EC 5.3.1.1). Genes: M427DRAFT_346443 (A0A139AVT6)
  D-glyceraldehyde 3-phosphate = dihydroxyacetone phosphate [RHEA:18585]
Member: pyruvate carboxylase (EC 6.4.1.1). Genes: M427DRAFT_72640 (A0A139A530)
  hydrogencarbonate + pyruvate + ATP = oxaloacetate + ADP + phosphate + H(+) [RHEA:20844]
